L-threonine biosynthesis in Amycolatopsis arida

Class: Amino-acid biosynthesis. Proteins placed by automatic annotation (unreviewed entries).

Sub-pathway: L-threonine from L-aspartate
Step 1 of 5: aspartate kinase (EC 2.7.2.4). Genes: SAMN05421810_10339 (A0A1I5S7X2)
  L-aspartate + ATP = 4-phospho-L-aspartate + ADP [RHEA:23776]
Step 3 of 5: homoserine dehydrogenase (EC 1.1.1.3). Genes: SAMN05421810_101454 (A0A1I5LA68)
  L-homoserine + NAD(+) = L-aspartate 4-semialdehyde + NADH + H(+) [RHEA:15757]
  L-homoserine + NADP(+) = L-aspartate 4-semialdehyde + NADPH + H(+) [RHEA:15761]
Step 4 of 5: homoserine kinase (EC 2.7.1.39). Genes: thrB (SAMN05421810_101452, A0A1I5L964)
  L-homoserine + ATP = O-phospho-L-homoserine + ADP + H(+) [RHEA:13985]
Step 5 of 5: threonine synthase (EC 4.2.3.1). Genes: SAMN05421810_101453 (A0A1I5L906)
  O-phospho-L-homoserine + H2O = L-threonine + phosphate [RHEA:10840]
